Sesquiterpenoid and triterpenoid biosynthesis - Luteolibacter sp. LG18
KEGG pathway lui00909
Organism: Luteolibacter sp. LG18 (Prokaryotes > Bacteria > Verrucomicrobiota > Luteolibacter)
The steps and any description are KEGG's general ones. This genome's genes are matched to them by orthology.
Class: Metabolism > Metabolism of terpenoids and polyketides

[Reactions]
* trans,trans-Farnesyl diphosphate => Presqualene diphosphate. 2 trans,trans-Farnesyl diphosphate <=> Diphosphate + Presqualene diphosphate (R00702, EC 2.5.1.21). Catalysed by farnesyl-diphosphate farnesyltransferase: llg_03570.
* Presqualene diphosphate => Squalene. Presqualene diphosphate + NADPH + H+ <=> Diphosphate + Squalene + NADP+ (R02872, EC 2.5.1.21). Catalysed by farnesyl-diphosphate farnesyltransferase: llg_03570.
